XMP biosynthesis via de novo pathway in Bifidobacterium parmae

Class: Purine metabolism. Proteins placed by automatic annotation (unreviewed entries).

Sub-pathway: XMP from IMP
Step 1 of 1: IMP dehydrogenase (EC 1.1.1.205). Genes: guaB (Uis4E_0207, A0A2N5J6N1)
  IMP + NAD(+) + H2O = XMP + NADH + H(+) [RHEA:11708]
